MapMan bin: Carbohydrate metabolism > ribose metabolism
Species: Chara braunii
Database: MapMan bin assignment (PLAZA 5.0)
Identifier: 3.8
Parent bin: Carbohydrate metabolism
Child terms with annotated genes: Carbohydrate metabolism > ribose metabolism > ribokinase (1)

Carbohydrate metabolism > ribose metabolism > ribokinase (1):
CBR_g61469
